Protein sumoylation in Marchantia polymorpha

Class: Protein modification. Proteins placed by automatic annotation (unreviewed entries).

Other members. Genes: MARPO_0096s0048 (A0A2R6WFT7), MARPO_0066s0041 (A0A2R6WQJ2), MARPO_0060s0062 (A0A2R6WSZ3), MARPO_0015s0126 (A0A2R6XGW1)
